# Vitamin B6 metabolism - Pantoea eucrina
KEGG pathway per00750
Organism: Pantoea eucrina (Prokaryotes > Bacteria > Enterobacteria > Pantoea)
Derived from the reference map by orthology, which does not show that the pathway is active here.
Class: Metabolism > Metabolism of cofactors and vitamins

## Pyridoxal phosphate biosynthesis, erythrose-4P => pyridoxal-P (module M00124, complete in this genome)
1. D-Erythrose 4-phosphate <=> 4-Phospho-D-erythronate. D-Erythrose 4-phosphate + NAD+ + H2O <=> 4-Phospho-D-erythronate + NADH + H+ (R01825, EC 1.2.1.72). Catalysed by D-erythrose 4-phosphate dehydrogenase: epd (LAC65_13060).
2. 4-Phospho-D-erythronate <=> 2-Oxo-3-hydroxy-4-phosphobutanoate. 4-Phospho-D-erythronate + NAD+ <=> 2-Oxo-3-hydroxy-4-phosphobutanoate + NADH + H+ (R04210, EC 1.1.1.290). Catalysed by erythronate-4-phosphate dehydrogenase: pdxB (LAC65_10685).
3. 2-Oxo-3-hydroxy-4-phosphobutanoate <=> O-Phospho-4-hydroxy-L-threonine. O-Phospho-4-hydroxy-L-threonine + 2-Oxoglutarate <=> 2-Oxo-3-hydroxy-4-phosphobutanoate + L-Glutamate (R05085, EC 2.6.1.52). Catalysed by phosphoserine aminotransferase: serC (LAC65_05450).
4. O-Phospho-4-hydroxy-L-threonine => 2-Amino-3-oxo-4-phosphonooxybutyrate. O-Phospho-4-hydroxy-L-threonine + NAD+ <=> 2-Amino-3-oxo-4-phosphonooxybutyrate + NADH + H+ (R05681, EC 1.1.1.262). Catalysed by 4-hydroxythreonine-4-phosphate dehydrogenase: pdxA (LAC65_02435).
5. 2-Amino-3-oxo-4-phosphonooxybutyrate => 3-Amino-2-oxopropyl phosphate. 2-Amino-3-oxo-4-phosphonooxybutyrate <=> 3-Amino-2-oxopropyl phosphate + CO2 (R07406, EC 1.1.1.262). Catalysed by 4-hydroxythreonine-4-phosphate dehydrogenase: pdxA.
6. 3-Amino-2-oxopropyl phosphate => Pyridoxine phosphate. 3-Amino-2-oxopropyl phosphate + 1-Deoxy-D-xylulose 5-phosphate <=> Pyridoxine phosphate + Orthophosphate + 2 H2O (R05838, EC 2.6.99.2). Catalysed by pyridoxine 5-phosphate synthase: pdxJ (LAC65_12030).
7. Pyridoxine phosphate => Pyridoxal phosphate. Pyridoxine phosphate + Oxygen <=> Hydrogen peroxide + Pyridoxal phosphate (R00278, EC 1.4.3.5). Catalysed by pyridoxamine 5'-phosphate oxidase: pdxH (LAC65_06990), LAC65_18085.

## Further reactions
- O-Phospho-4-hydroxy-L-threonine => 4-Hydroxy-L-threonine. O-Phospho-4-hydroxy-L-threonine + H2O <=> 4-Hydroxy-L-threonine + Orthophosphate (R05086, EC 4.2.3.1). Catalysed by threonine synthase: thrC (LAC65_02320).
- Pyridoxal => Pyridoxal phosphate. ATP + Pyridoxal <=> ADP + Pyridoxal phosphate (R00174, EC 2.7.1.35). Catalysed by pyridoxine kinase: pdxY (LAC65_07000).
- Pyridoxal phosphate => Pyridoxal. Pyridoxal phosphate + H2O <=> Pyridoxal + Orthophosphate (R00173, EC 3.1.3.74). Catalysed by pyridoxal phosphatase: LAC65_04795; sugar-phosphatase / pyridoxal phosphatase: yigL (LAC65_00555).
- Pyridoxine <=> Pyridoxal. Pyridoxine + Oxygen <=> Pyridoxal + Hydrogen peroxide (R01711, EC 1.4.3.5). Catalysed by pyridoxamine 5'-phosphate oxidase: pdxH, LAC65_18085.
- Pyridoxine => Pyridoxine phosphate. ATP + Pyridoxine <=> ADP + Pyridoxine phosphate (R01909, EC 2.7.1.35). Catalysed by pyridoxine kinase: pdxY.
- Pyridoxine phosphate => Pyridoxine. Pyridoxine + Orthophosphate <=> Pyridoxine phosphate + H2O (R01911, EC 3.1.3.74). Catalysed by sugar-phosphatase / pyridoxal phosphatase: yigL.
- Pyridoxamine phosphate => Pyridoxal phosphate. Pyridoxamine phosphate + H2O + Oxygen <=> Pyridoxal phosphate + Ammonia + Hydrogen peroxide (R00277, EC 1.4.3.5). Catalysed by pyridoxamine 5'-phosphate oxidase: pdxH, LAC65_18085.
- Pyridoxamine <=> Pyridoxal. Pyridoxamine + H2O + Oxygen <=> Pyridoxal + Ammonia + Hydrogen peroxide (R01710, EC 1.4.3.5). Catalysed by pyridoxamine 5'-phosphate oxidase: pdxH, LAC65_18085.
- Pyridoxamine => Pyridoxamine phosphate. ATP + Pyridoxamine <=> ADP + Pyridoxamine phosphate (R02493, EC 2.7.1.35). Catalysed by pyridoxine kinase: pdxY.

## Modules complete in this genome
- Pyridoxal phosphate biosynthesis, erythrose-4P => pyridoxal-P (M00124)
